A KEGG organism pathway
Organism: Corynebacterium sp. SCR221107 (Prokaryotes > Bacteria > Actinomycetota > Corynebacterium)
Genes are placed on KEGG's reference pathway by orthology. The organism may not use every step.

Reaction sequence 1
Step 1: Acetyl-[acyl-carrier protein] + Malonyl-[acyl-carrier protein] => Acetoacetyl-[acp]. Acetyl-[acyl-carrier protein] + Malonyl-[acyl-carrier protein] <=> Acetoacetyl-[acp] + CO2 + Acyl-carrier protein (R04355, EC 2.3.1.-). Catalysed by fatty acid synthase, bacteria type: PAB09_03250, PAB09_10320.
Step 2: Acetoacetyl-[acp] <=> (3R)-3-Hydroxybutanoyl-[acyl-carrier protein]. (3R)-3-Hydroxybutanoyl-[acyl-carrier protein] + NADP+ <=> Acetoacetyl-[acp] + NADPH + H+ (R04533, EC 1.1.1.100, 2.3.1.-). Catalysed by 3-oxoacyl-[acyl-carrier protein] reductase: PAB09_03860; fatty acid synthase, bacteria type: PAB09_03250, PAB09_10320.
Step 3: (3R)-3-Hydroxybutanoyl-[acyl-carrier protein] <=> But-2-enoyl-[acyl-carrier protein]. (3R)-3-Hydroxybutanoyl-[acyl-carrier protein] <=> But-2-enoyl-[acyl-carrier protein] + H2O (R04428, EC 2.3.1.-). Catalysed by fatty acid synthase, bacteria type: PAB09_03250, PAB09_10320.
Step 4: But-2-enoyl-[acyl-carrier protein] <=> Butyryl-[acp]. Butyryl-[acp] + NAD+ <=> But-2-enoyl-[acyl-carrier protein] + NADH + H+ (R04429, EC 2.3.1.-). Catalysed by fatty acid synthase, bacteria type: PAB09_03250, PAB09_10320.
Step 5: Butyryl-[acp] + Malonyl-[acyl-carrier protein] => 3-Oxohexanoyl-[acp]. Butyryl-[acp] + Malonyl-[acyl-carrier protein] <=> 3-Oxohexanoyl-[acp] + CO2 + Acyl-carrier protein (R04952, EC 2.3.1.-). Catalysed by fatty acid synthase, bacteria type: PAB09_03250, PAB09_10320.
Step 6: 3-Oxohexanoyl-[acp] <=> (3R)-3-Hydroxyhexanoyl-[acyl-carrier protein]. (3R)-3-Hydroxyhexanoyl-[acyl-carrier protein] + NADP+ <=> 3-Oxohexanoyl-[acp] + NADPH + H+ (R04953, EC 1.1.1.100, 2.3.1.-). Catalysed by 3-oxoacyl-[acyl-carrier protein] reductase: PAB09_03860; fatty acid synthase, bacteria type: PAB09_03250, PAB09_10320.
Step 7: (3R)-3-Hydroxyhexanoyl-[acyl-carrier protein] <=> trans-Hex-2-enoyl-[acp]. (3R)-3-Hydroxyhexanoyl-[acyl-carrier protein] <=> trans-Hex-2-enoyl-[acp] + H2O (R04954, EC 2.3.1.-). Catalysed by fatty acid synthase, bacteria type: PAB09_03250, PAB09_10320.
Step 8: trans-Hex-2-enoyl-[acp] <=> Hexanoyl-[acp]. Hexanoyl-[acp] + NAD+ <=> trans-Hex-2-enoyl-[acp] + NADH + H+ (R04955, EC 2.3.1.-). Catalysed by fatty acid synthase, bacteria type: PAB09_03250, PAB09_10320.
Step 9: Hexanoyl-[acp] + Malonyl-[acyl-carrier protein] => 3-Oxooctanoyl-[acp]. Hexanoyl-[acp] + Malonyl-[acyl-carrier protein] <=> 3-Oxooctanoyl-[acp] + CO2 + Acyl-carrier protein (R04957, EC 2.3.1.-). Catalysed by fatty acid synthase, bacteria type: PAB09_03250, PAB09_10320.
Step 10: 3-Oxooctanoyl-[acp] <=> (3R)-3-Hydroxyoctanoyl-[acyl-carrier protein]. (3R)-3-Hydroxyoctanoyl-[acyl-carrier protein] + NADP+ <=> 3-Oxooctanoyl-[acp] + NADPH + H+ (R04536, EC 1.1.1.100, 2.3.1.-). Catalysed by 3-oxoacyl-[acyl-carrier protein] reductase: PAB09_03860; fatty acid synthase, bacteria type: PAB09_03250, PAB09_10320.
Step 11: (3R)-3-Hydroxyoctanoyl-[acyl-carrier protein] <=> trans-Oct-2-enoyl-[acp]. (3R)-3-Hydroxyoctanoyl-[acyl-carrier protein] <=> trans-Oct-2-enoyl-[acp] + H2O (R04537, EC 2.3.1.-). Catalysed by fatty acid synthase, bacteria type: PAB09_03250, PAB09_10320.
Step 12: trans-Oct-2-enoyl-[acp] <=> Octanoyl-[acp]. Octanoyl-[acp] + NAD+ <=> trans-Oct-2-enoyl-[acp] + NADH + H+ (R04958, EC 2.3.1.-). Catalysed by fatty acid synthase, bacteria type: PAB09_03250, PAB09_10320.
Step 13: Octanoyl-[acp] + Malonyl-[acyl-carrier protein] => 3-Oxodecanoyl-[acp]. Octanoyl-[acp] + Malonyl-[acyl-carrier protein] <=> 3-Oxodecanoyl-[acp] + CO2 + Acyl-carrier protein (R04960, EC 2.3.1.-). Catalysed by fatty acid synthase, bacteria type: PAB09_03250, PAB09_10320.
Step 14: 3-Oxodecanoyl-[acp] <=> (3R)-3-Hydroxydecanoyl-[acyl-carrier protein]. (3R)-3-Hydroxydecanoyl-[acyl-carrier protein] + NADP+ <=> 3-Oxodecanoyl-[acp] + NADPH (R04534, EC 1.1.1.100, 2.3.1.-). Catalysed by 3-oxoacyl-[acyl-carrier protein] reductase: PAB09_03860; fatty acid synthase, bacteria type: PAB09_03250, PAB09_10320.
Step 15: (3R)-3-Hydroxydecanoyl-[acyl-carrier protein] <=> trans-Dec-2-enoyl-[acp]. (3R)-3-Hydroxydecanoyl-[acyl-carrier protein] <=> trans-Dec-2-enoyl-[acp] + H2O (R04535, EC 2.3.1.-). Catalysed by fatty acid synthase, bacteria type: PAB09_03250, PAB09_10320.
Step 16: trans-Dec-2-enoyl-[acp] <=> Decanoyl-[acp]. Decanoyl-[acp] + NAD+ <=> trans-Dec-2-enoyl-[acp] + NADH + H+ (R04961, EC 2.3.1.-). Catalysed by fatty acid synthase, bacteria type: PAB09_03250, PAB09_10320.
Step 17: Decanoyl-[acp] + Malonyl-[acyl-carrier protein] => 3-Oxododecanoyl-[acp]. Decanoyl-[acp] + Malonyl-[acyl-carrier protein] <=> 3-Oxododecanoyl-[acp] + CO2 + Acyl-carrier protein (R04963, EC 2.3.1.-). Catalysed by fatty acid synthase, bacteria type: PAB09_03250, PAB09_10320.
Step 18: 3-Oxododecanoyl-[acp] <=> (3R)-3-Hydroxydodecanoyl-[acyl-carrier protein]. (3R)-3-Hydroxydodecanoyl-[acyl-carrier protein] + NADP+ <=> 3-Oxododecanoyl-[acp] + NADPH + H+ (R04964, EC 1.1.1.100, 2.3.1.-). Catalysed by 3-oxoacyl-[acyl-carrier protein] reductase: PAB09_03860; fatty acid synthase, bacteria type: PAB09_03250, PAB09_10320.
Step 19: (3R)-3-Hydroxydodecanoyl-[acyl-carrier protein] <=> trans-Dodec-2-enoyl-[acp]. (3R)-3-Hydroxydodecanoyl-[acyl-carrier protein] <=> trans-Dodec-2-enoyl-[acp] + H2O (R04965, EC 2.3.1.-). Catalysed by fatty acid synthase, bacteria type: PAB09_03250, PAB09_10320.
Step 20: trans-Dodec-2-enoyl-[acp] <=> Dodecanoyl-[acyl-carrier protein]. Dodecanoyl-[acyl-carrier protein] + NAD+ <=> trans-Dodec-2-enoyl-[acp] + NADH + H+ (R04724, EC 2.3.1.-). Catalysed by fatty acid synthase, bacteria type: PAB09_03250, PAB09_10320.
Step 21: Dodecanoyl-[acyl-carrier protein] + Malonyl-[acyl-carrier protein] => 3-Oxotetradecanoyl-[acp]. Dodecanoyl-[acyl-carrier protein] + Malonyl-[acyl-carrier protein] <=> 3-Oxotetradecanoyl-[acp] + CO2 + Acyl-carrier protein (R04726, EC 2.3.1.-). Catalysed by fatty acid synthase, bacteria type: PAB09_03250, PAB09_10320.
Step 22: 3-Oxotetradecanoyl-[acp] <=> (3R)-3-Hydroxytetradecanoyl-[acyl-carrier protein]. (3R)-3-Hydroxytetradecanoyl-[acyl-carrier protein] + NADP+ <=> 3-Oxotetradecanoyl-[acp] + NADPH + H+ (R04566, EC 1.1.1.100, 2.3.1.-). Catalysed by 3-oxoacyl-[acyl-carrier protein] reductase: PAB09_03860; fatty acid synthase, bacteria type: PAB09_03250, PAB09_10320.
Step 23: (3R)-3-Hydroxytetradecanoyl-[acyl-carrier protein] <=> trans-Tetradec-2-enoyl-[acp]. (3R)-3-Hydroxytetradecanoyl-[acyl-carrier protein] <=> trans-Tetradec-2-enoyl-[acp] + H2O (R04568, EC 2.3.1.-). Catalysed by fatty acid synthase, bacteria type: PAB09_03250, PAB09_10320.
Step 24: trans-Tetradec-2-enoyl-[acp] <=> Tetradecanoyl-[acp]. Tetradecanoyl-[acp] + NAD+ <=> trans-Tetradec-2-enoyl-[acp] + NADH + H+ (R04966, EC 2.3.1.-). Catalysed by fatty acid synthase, bacteria type: PAB09_03250, PAB09_10320.
Step 25: Tetradecanoyl-[acp] + Malonyl-[acyl-carrier protein] => 3-Oxohexadecanoyl-[acp]. Tetradecanoyl-[acp] + Malonyl-[acyl-carrier protein] <=> 3-Oxohexadecanoyl-[acp] + CO2 + Acyl-carrier protein (R04968, EC 2.3.1.-). Catalysed by fatty acid synthase, bacteria type: PAB09_03250, PAB09_10320.
Step 26: 3-Oxohexadecanoyl-[acp] <=> (3R)-3-Hydroxypalmitoyl-[acyl-carrier protein]. (3R)-3-Hydroxypalmitoyl-[acyl-carrier protein] + NADP+ <=> 3-Oxohexadecanoyl-[acp] + NADPH + H+ (R04543, EC 1.1.1.100, 2.3.1.-). Catalysed by 3-oxoacyl-[acyl-carrier protein] reductase: PAB09_03860; fatty acid synthase, bacteria type: PAB09_03250, PAB09_10320.
Step 27: (3R)-3-Hydroxypalmitoyl-[acyl-carrier protein] <=> trans-Hexadec-2-enoyl-[acp]. (3R)-3-Hydroxypalmitoyl-[acyl-carrier protein] <=> trans-Hexadec-2-enoyl-[acp] + H2O (R04544, EC 2.3.1.-). Catalysed by fatty acid synthase, bacteria type: PAB09_03250, PAB09_10320.
Step 28: trans-Hexadec-2-enoyl-[acp] <=> Hexadecanoyl-[acp]. Hexadecanoyl-[acp] + NAD+ <=> trans-Hexadec-2-enoyl-[acp] + NADH + H+ (R04969, EC 2.3.1.-). Catalysed by fatty acid synthase, bacteria type: PAB09_03250, PAB09_10320.

Reaction sequence 2
Step 1: Acetyl-CoA <=> Malonyl-CoA. ATP + Acetyl-CoA + HCO3- <=> ADP + Orthophosphate + Malonyl-CoA (R00742, EC 6.4.1.2). Catalysed by acetyl-CoA/propionyl-CoA/long-chain acyl-CoA carboxylase, biotin carboxylase, biotin carboxyl carrier protein: PAB09_02985.
Step 2: Malonyl-CoA => Malonyl-[acyl-carrier protein]. Malonyl-CoA + Acyl-carrier protein <=> CoA + Malonyl-[acyl-carrier protein] (R01626, EC 2.3.1.-). Catalysed by fatty acid synthase, bacteria type: PAB09_03250, PAB09_10320.
Step 3: From the substrate of step 1: Acetyl-CoA => Acetyl-[acyl-carrier protein]. Acetyl-CoA + Acyl-carrier protein <=> CoA + Acetyl-[acyl-carrier protein] (R01624, EC 2.3.1.-). Catalysed by fatty acid synthase, bacteria type: PAB09_03250, PAB09_10320.
Step 4: Acetyl-[acyl-carrier protein] + Malonyl-[acyl-carrier protein] => Acetoacetyl-[acp]. Reaction R04355 (PAB09_03250, PAB09_10320), as in step 1 of reaction sequence 1.

Further reactions
- Hexadecanoic acid => Palmitoyl-CoA. ATP + Hexadecanoic acid + CoA <=> AMP + Palmitoyl-CoA + Diphosphate (R01280, EC 6.2.1.3). Catalysed by long-chain-fatty-acid---CoA ligase: PAB09_01730, PAB09_09630.
- 3-Oxoacyl-[acyl-carrier protein] <=> (3R)-3-Hydroxyacyl-[acyl-carrier protein]. (3R)-3-Hydroxyacyl-[acyl-carrier protein] + NADP+ <=> 3-Oxoacyl-[acyl-carrier protein] + NADPH + H+ (R02767, EC 1.1.1.100). Catalysed by 3-oxoacyl-[acyl-carrier protein] reductase: PAB09_03860.
- Hexadecanoyl-[acp] + Malonyl-[acyl-carrier protein] => 3-Oxostearoyl-[acp]. Hexadecanoyl-[acp] + Malonyl-[acyl-carrier protein] <=> 3-Oxostearoyl-[acp] + Acyl-carrier protein + CO2 (R07762, EC 2.3.1.-). Catalysed by fatty acid synthase, bacteria type: PAB09_03250, PAB09_10320.
- 3-Oxostearoyl-[acp] <=> (3R)-3-Hydroxyoctadecanoyl-[acyl-carrier protein]. 3-Oxostearoyl-[acp] + NADPH + H+ <=> (3R)-3-Hydroxyoctadecanoyl-[acyl-carrier protein] + NADP+ (R07763, EC 1.1.1.100, 2.3.1.-). Catalysed by 3-oxoacyl-[acyl-carrier protein] reductase: PAB09_03860; fatty acid synthase, bacteria type: PAB09_03250, PAB09_10320.
- (3R)-3-Hydroxyoctadecanoyl-[acyl-carrier protein] <=> (2E)-Octadecenoyl-[acp]. (3R)-3-Hydroxyoctadecanoyl-[acyl-carrier protein] <=> (2E)-Octadecenoyl-[acp] + H2O (R07764, EC 2.3.1.-). Catalysed by fatty acid synthase, bacteria type: PAB09_03250, PAB09_10320.
- (2E)-Octadecenoyl-[acp] <=> Octadecanoyl-[acyl-carrier protein]. (2E)-Octadecenoyl-[acp] + NADH + H+ <=> Octadecanoyl-[acyl-carrier protein] + NAD+ (R07765, EC 2.3.1.-). Catalysed by fatty acid synthase, bacteria type: PAB09_03250, PAB09_10320.
- Hexadecanoyl-[acp] => Palmitoyl-CoA. Hexadecanoyl-[acp] + CoA <=> Palmitoyl-CoA + Acyl-carrier protein (R10700, EC 2.3.1.-). Catalysed by fatty acid synthase, bacteria type: PAB09_03250, PAB09_10320.
- Long-chain fatty acid => Long-chain acyl-CoA. ATP + Long-chain fatty acid + CoA <=> AMP + Diphosphate + Long-chain acyl-CoA (R00390, EC 6.2.1.3). Catalysed by long-chain-fatty-acid---CoA ligase: PAB09_01730, PAB09_09630.
- Malonyl-CoA + Acetyl-CoA => Long-chain acyl-CoA. Acetyl-CoA + n Malonyl-CoA + n NADPH + n NADH + 2n H+ <=> Long-chain acyl-CoA + n CoA + n CO2 + n NADP+ + n NAD+ + n H2O (R12328, EC 2.3.1.-). Catalysed by fatty acid synthase, bacteria type: PAB09_03250, PAB09_10320.

The pathway described above: Fatty acid biosynthesis - Corynebacterium sp. SCR221107
KEGG pathway cors00061
Class: Metabolism > Lipid metabolism

Modules complete in this genome
- beta-Oxidation, acyl-CoA synthesis (M00086)
- Fatty acid biosynthesis, elongation (M00083)
